Pathway: Glycerolipid metabolism - Legionella cherrii
KEGG pathway lcj00561
Organism: Legionella cherrii (Prokaryotes > Bacteria > other Gammaproteobacteria > Legionella)
Genes are placed on KEGG's reference pathway by orthology. The organism may not use every step.
Class: Metabolism > Lipid metabolism

[Reactions]
1-Acyl-sn-glycerol 3-phosphate => Phosphatidate. Phosphatidate + CoA <=> 1-Acyl-sn-glycerol 3-phosphate + Acyl-CoA (R02241, EC 2.3.1.51). Catalysed by 1-acyl-sn-glycerol-3-phosphate acyltransferase: plsC_1 (NCTC11976_00198).
Glycerol => sn-Glycerol 3-phosphate. ATP + Glycerol <=> ADP + sn-Glycerol 3-phosphate (R00847, EC 2.7.1.30). Catalysed by glycerol kinase: glpK (NCTC11976_02421).
Acyl phosphate + sn-Glycerol 3-phosphate => 1-Acyl-sn-glycerol 3-phosphate. Acyl phosphate + sn-Glycerol 3-phosphate <=> 1-Acyl-sn-glycerol 3-phosphate + Orthophosphate (R12241, EC 2.3.1.275). Catalysed by acyl phosphate:glycerol-3-phosphate acyltransferase: plsY (NCTC11976_01287).
1,2-Diacyl-sn-glycerol => Phosphatidate. ATP + 1,2-Diacyl-sn-glycerol <=> ADP + Phosphatidate (R02240, EC 2.7.1.107). Catalysed by diacylglycerol kinase (ATP): dgkA (NCTC11976_00139).
1,2-Diacyl-sn-glycerol => 1,2-Diacyl-3-alpha-D-glucosyl-sn-glycerol. UDP-glucose + 1,2-Diacyl-sn-glycerol <=> UDP + 1,2-Diacyl-3-alpha-D-glucosyl-sn-glycerol (R10850, EC 2.4.1.337). Catalysed by 1,2-diacylglycerol 3-alpha-glucosyltransferase: mgtA_1 (NCTC11976_00592).
D-Glyceraldehyde <=> D-Glycerate. D-Glyceraldehyde + NAD+ + H2O <=> D-Glycerate + NADH + H+ (R01752, EC 1.2.1.3). Catalysed by aldehyde dehydrogenase (NAD+): ywdH (NCTC11976_03022).
Glycerol <=> D-Glyceraldehyde. Glycerol + NADP+ <=> D-Glyceraldehyde + NADPH + H+ (R01041, EC 1.1.1.2). Catalysed by alcohol dehydrogenase (NADP+): yahK_1 (NCTC11976_01330).
Acyl-[acyl-carrier protein] => Acyl phosphate. Acyl-[acyl-carrier protein] + Orthophosphate <=> Acyl phosphate + Acyl-carrier protein (R12240, EC 2.3.1.274). Catalysed by phosphate acyltransferase: plsX (NCTC11976_02449).
